Organism: Metapseudomonas resinovorans NBRC 106553. Proteins placed by automatic annotation (unreviewed entries).

Other members. Genes: lspA (PCA10_09310, S6AME3)

Pathway: lipoprotein biosynthesis (signal peptide cleavage) (protein modification) in Metapseudomonas resinovorans NBRC 106553.
